A KEGG organism pathway
Organism: Methylosinus trichosporium (Prokaryotes > Bacteria > Alphaproteobacteria > Methylosinus)
Projected from a reference pathway through KEGG orthologs, so not all of it need apply to this organism.

## Reactions
* UDP-alpha-D-galactose <=> UDP-glucose. UDP-glucose <=> UDP-alpha-D-galactose (R00291, EC 5.1.3.2). Catalysed by UDP-glucose 4-epimerase: galE (CQW49_16595).
* D-Tagatose 6-phosphate <=> D-Tagatose 1,6-bisphosphate. D-Tagatose 6-phosphate + ATP <=> D-Tagatose 1,6-bisphosphate + ADP (R03236, EC 2.7.1.11). Catalysed by ATP-dependent phosphofructokinase / diphosphate-dependent phosphofructokinase: CQW49_16115.
* D-Glucose 1-phosphate <=> UDP-glucose. UTP + D-Glucose 1-phosphate <=> Diphosphate + UDP-glucose (R00289, EC 2.7.7.9). Catalysed by UTP--glucose-1-phosphate uridylyltransferase: CQW49_16600.
* D-Glucose 1-phosphate <=> alpha-D-Glucose 6-phosphate (R00959, EC 5.4.2.2). Catalysed by phosphomannomutase / phosphoglucomutase: CQW49_16590.

## Compounds on the reference map, across all species
UDP-glucose; D-Glucose; UDP-alpha-D-galactose; D-Fructose 6-phosphate; Sucrose; D-Fructose; D-Glucose 1-phosphate; Glycerone phosphate; Glycerol; D-Glyceraldehyde 3-phosphate; D-Galactose; myo-Inositol; D-Mannose; Lactose; alpha-D-Glucose; alpha-D-Galactose 1-phosphate; Raffinose; D-Glyceraldehyde; alpha-D-Glucose 6-phosphate; D-Sorbitol; D-Tagatose; D-Galactonate; alpha-D-Galactose; D-Tagatose 6-phosphate; D-Galactose 6-phosphate; N-Acetyl-D-galactosamine; 2-Dehydro-3-deoxy-D-galactonate; alpha-D-Galactosyl-(1->3)-1D-myo-inositol; 2-Dehydro-3-deoxy-6-phospho-D-galactonate; Stachyose; Galactitol; D-Galactosamine; D-Galactono-1,5-lactone; D-Galactono-1,4-lactone; UDP-alpha-D-galactofuranose; D-Tagatose 1,6-bisphosphate; Lactose 6'-phosphate; Melibiitol; Epimelibiose; 3-beta-D-Galactosyl-sn-glycerol; Melibiose; D-Gal alpha 1->6D-Gal alpha 1->6D-Glucose; Galactan; Galactitol 1-phosphate; N-Acetyl-D-galactosamine 6-phosphate; D-Galactosamine 6-phosphate

The pathway described above: Galactose metabolism - Methylosinus trichosporium
KEGG pathway mtw00052
Class: Metabolism > Carbohydrate metabolism

## Related pathways
* Glycolysis / Gluconeogenesis; Pentose phosphate pathway; Pentose and glucuronate interconversions; Fructose and mannose metabolism; Amino sugar and nucleotide sugar metabolism
